Organism: Triticum timopheevii subsp. timopheevii

Inferred computationally, by protein orthology, from the curated rice pathway; names of forms and residue numbers follow that pathway's proteins.

Steps:

1. Lysine decarboxylase
L-Lys -> CO2 + cadaverine
Takes place in: cytosol
Catalyst: Homologues of adenosinemethionine decarboxylase (LOC_Os04g42090), lysine decarboxylase activity (EC 4.1.1.18)
Where:
  L-Lys = L-lysinium(1+)
  Homologues of adenosinemethionine decarboxylase (LOC_Os04g42090) = any of Tritim_EIv0.3_0267590, Tritim_EIv0.3_0399920

Members (2): Tritim_EIv0.3_0267590, Tritim_EIv0.3_0399920

These steps make up the pathway: Lysine degradation I
Plant Reactome R-TTI-1119446; GO: L-lysine catabolic process (GO:0019477)

Part of: Amino acid catabolism